AGORA2 Lachnospiraceae nov ERR2221285: Pentose phosphate pathway
Organism: Lachnospiraceae nov ERR2221285
23 reactions and 60 genes.
Reactions are grouped by the subsystem they have in other AGORA2 strains.

- ATP + 2-deoxy-D-ribose → 2-deoxy-D-ribose 5-phosphate(2-) + ADP + H+ in the cytoplasm. Deoxyribokinase (EC 2.7.1.15), encoded by ERR2221285.contigs.RAST.CDS.450 or ERR2221285.contigs.RAST.CDS.1851 or ERR2221285.contigs.RAST.CDS.3591 or ERR2221285.contigs.RAST.CDS.2471 or ERR2221285.contigs.RAST.CDS.2491 or ERR2221285.contigs.RAST.CDS.2470.
- 2-deoxy-D-ribose 5-phosphate(2-) ⇌ Acetaldehyde + Glyceraldehyde 3-phosphate in the cytoplasm. 2-Deoxy-D-ribose-5-phosphate acetaldehyde-lyase (EC 4.1.2.4), encoded by ERR2221285.contigs.RAST.CDS.1850 or ERR2221285.contigs.RAST.CDS.747 or ERR2221285.contigs.RAST.CDS.3158 or ERR2221285.contigs.RAST.CDS.1792 or ERR2221285.contigs.RAST.CDS.389.
- 2-Dehydro-3-deoxy-D-gluconate 6-phosphate ⇌ Glyceraldehyde 3-phosphate + Pyruvate in the cytoplasm. 2-dehydro-3-deoxy-D-gluconate-6-phosphate (EC 4.1.2.14), encoded by (ERR2221285.contigs.RAST.CDS.584 or ERR2221285.contigs.RAST.CDS.5862) and (ERR2221285.contigs.RAST.CDS.584 or ERR2221285.contigs.RAST.CDS.5862).
- Glyceraldehyde 3-phosphate + Sedoheptulose 7-phosphate ⇌ D-Erythrose 4-phosphate + D-Fructose 6-phosphate in the cytoplasm. Transaldolase (EC 2.2.1.2), encoded by ERR2221285.contigs.RAST.CDS.688.
- Sedoheptulose 1,7-bisphosphate ⇌ Dihydroxyacetone phosphate + D-Erythrose 4-phosphate in the cytoplasm. Sedoheptulose 1,7-bisphosphate D-glyceraldehyde-3-phosphate-lyase (EC 4.1.2.13), encoded by ERR2221285.contigs.RAST.CDS.3304 or ERR2221285.contigs.RAST.CDS.4914 or ERR2221285.contigs.RAST.CDS.2534 or ERR2221285.contigs.RAST.CDS.5093 or ERR2221285.contigs.RAST.CDS.970 or ERR2221285.contigs.RAST.CDS.4876.
- D-Erythrose 4-phosphate + D-xylulose 5-phosphate(2-) ⇌ D-Fructose 6-phosphate + Glyceraldehyde 3-phosphate in the cytoplasm. Transketolase (EC 2.2.1.1), encoded by ERR2221285.contigs.RAST.CDS.2393 or ERR2221285.contigs.RAST.CDS.2452 or ERR2221285.contigs.RAST.CDS.6116 or ERR2221285.contigs.RAST.CDS.686 or ERR2221285.contigs.RAST.CDS.5263 or ERR2221285.contigs.RAST.CDS.4474 or ERR2221285.contigs.RAST.CDS.5591 or ERR2221285.contigs.RAST.CDS.5262 or ERR2221285.contigs.RAST.CDS.2451 or ERR2221285.contigs.RAST.CDS.6115 or ERR2221285.contigs.RAST.CDS.5590 or ERR2221285.contigs.RAST.CDS.4475 or ERR2221285.contigs.RAST.CDS.687.
- alpha-D-Ribose 5-phosphate + D-xylulose 5-phosphate(2-) ⇌ Glyceraldehyde 3-phosphate + Sedoheptulose 7-phosphate in the cytoplasm. Transketolase (EC 2.2.1.1), encoded by ERR2221285.contigs.RAST.CDS.2393 or ERR2221285.contigs.RAST.CDS.2452 or ERR2221285.contigs.RAST.CDS.686 or ERR2221285.contigs.RAST.CDS.6116 or ERR2221285.contigs.RAST.CDS.4474 or ERR2221285.contigs.RAST.CDS.5263 or ERR2221285.contigs.RAST.CDS.5591 or ERR2221285.contigs.RAST.CDS.6115 or ERR2221285.contigs.RAST.CDS.2451 or ERR2221285.contigs.RAST.CDS.5262 or ERR2221285.contigs.RAST.CDS.5590 or ERR2221285.contigs.RAST.CDS.687 or ERR2221285.contigs.RAST.CDS.4475.
- ATP + Sedoheptulose 7-phosphate → ADP + H+ + Sedoheptulose 1,7-bisphosphate in the cytoplasm. ATPSedoheptulose 7-phosphate 1-phosphotransferase (EC 2.7.1.11), encoded by ERR2221285.contigs.RAST.CDS.4901 or ERR2221285.contigs.RAST.CDS.4459 or ERR2221285.contigs.RAST.CDS.3322 or ERR2221285.contigs.RAST.CDS.3877 or ERR2221285.contigs.RAST.CDS.4212 or ERR2221285.contigs.RAST.CDS.1990.
- 2-Deoxy-D-ribose 1-phosphate ⇌ 2-deoxy-D-ribose 5-phosphate(2-) in the cytoplasm. 2-Deoxy-D-Ribose 1-Phosphate 1, 5-Phosphomutase Ec:5.4.2.7, encoded by ERR2221285.contigs.RAST.CDS.1217.
- beta-D-glucose 6-phosphate + NADP+ ⇌ 6-phospho-D-glucono-1,5-lactone + H+ + NADPH in the cytoplasm. beta-D-Glucose-6-phosphateNADP+ 1-oxoreductase (EC 1.1.1.49), encoded by ERR2221285.contigs.RAST.CDS.5521.
- 6-phospho-D-glucono-1,5-lactone + H2O → 6-Phospho-D-gluconate + H+ in the cytoplasm. 6-Phosphogluconolactonase (EC 3.1.1.31), encoded by ERR2221285.contigs.RAST.CDS.5523 or ERR2221285.contigs.RAST.CDS.5136 or ERR2221285.contigs.RAST.CDS.5377.
- 6-Phospho-D-gluconate + NADP+ → CO2 + NADPH + D-ribulose 5-phosphate(2-) in the cytoplasm. Phosphogluconate Dehydrogenase (EC 1.1.1.351, 1.1.1.44), encoded by ERR2221285.contigs.RAST.CDS.5522.
- D-ribulose 5-phosphate(2-) ⇌ D-xylulose 5-phosphate(2-) in the cytoplasm. Ribulose 5-Phosphate 3-Epimerase (EC 5.1.3.1), encoded by ERR2221285.contigs.RAST.CDS.4471 or ERR2221285.contigs.RAST.CDS.1649.
- alpha-D-Ribose 5-phosphate ⇌ D-ribulose 5-phosphate(2-) in the cytoplasm. Ribose-5-Phosphate Isomerase (EC 5.3.1.6), encoded by ERR2221285.contigs.RAST.CDS.4469 or ERR2221285.contigs.RAST.CDS.4460 or ERR2221285.contigs.RAST.CDS.5138.
- 6-Phospho-D-gluconate + NAD+ → CO2 + NADH + D-ribulose 5-phosphate(2-) in the cytoplasm. phosphogluconate dehydrogenase, NAD-dependent, encoded by ERR2221285.contigs.RAST.CDS.5522.
- D-Glucose 6-phosphate + NADP+ → 6-phospho-D-glucono-1,5-lactone + H+ + NADPH in the cytoplasm. glucose 6-phosphate dehydrogenase, encoded by ERR2221285.contigs.RAST.CDS.5521.
- ATP + D-gluconate → 6-Phospho-D-gluconate + ADP + H+ in the cytoplasm. gluconokinase (EC 2.7.1.12), encoded by ERR2221285.contigs.RAST.CDS.6159 or ERR2221285.contigs.RAST.CDS.3807 or ERR2221285.contigs.RAST.CDS.547.
- alpha-D-Ribose 1-phosphate ⇌ alpha-D-Ribose 5-phosphate in the cytoplasm. Phosphopentomutase (EC 5.4.2.-, 5.4.2.2, 5.4.2.7), encoded by ERR2221285.contigs.RAST.CDS.1217.
- ATP + alpha-D-Ribose 5-phosphate ⇌ AMP + H+ + 5-Phospho-alpha-D-ribose 1-diphosphate in the cytoplasm. Phosphoribosylpyrophosphate Synthetase (EC 2.7.6.1), encoded by ERR2221285.contigs.RAST.CDS.1619 or ERR2221285.contigs.RAST.CDS.1899.
- ATP + D-ribose → ADP + H+ + alpha-D-Ribose 5-phosphate in the cytoplasm. Ribokinase (EC 2.7.1.15), encoded by ERR2221285.contigs.RAST.CDS.450 or ERR2221285.contigs.RAST.CDS.1851 or ERR2221285.contigs.RAST.CDS.2470 or ERR2221285.contigs.RAST.CDS.3591 or ERR2221285.contigs.RAST.CDS.2471 or ERR2221285.contigs.RAST.CDS.2491.
- ATP + D-ribulose → ADP + H+ + D-ribulose 5-phosphate(2-) in the cytoplasm. D-Ribulokinase (EC 2.7.1.47), encoded by ERR2221285.contigs.RAST.CDS.6150 or ERR2221285.contigs.RAST.CDS.780.
- ATP + L-Ribulose → ADP + H+ + L-Ribulose 5-phosphate in the cytoplasm. L-ribulokinase (L-ribulose) (EC 2.7.1.16), encoded by ERR2221285.contigs.RAST.CDS.6150 or ERR2221285.contigs.RAST.CDS.780.
- ATP + D-xylulose → ADP + H+ + D-xylulose 5-phosphate(2-) in the cytoplasm. Xylulokinase (EC 2.7.1.17), encoded by ERR2221285.contigs.RAST.CDS.768 or ERR2221285.contigs.RAST.CDS.391 or ERR2221285.contigs.RAST.CDS.4289.